Histidine metabolism in Brevibacterium linens BL2
Subsystem of AGORA2 Brevibacterium linens BL2, a genome-scale metabolic model of Brevibacterium linens BL2, version 2.01. It holds 18 reactions and 24 genes.

- ATP + 5-Phospho-alpha-D-ribose 1-diphosphate -> Diphosphate + 1-(5-Phosphoribosyl)-ATP in the cytosol. ATP phosphoribosyltransferase (EC 2.4.2.17), encoded by 321955.4.126_1.peg.
- H2O + 1-(5-Phosphoribosyl)-ATP -> H+ + Diphosphate + 1-(5-Phosphoribosyl)-AMP in the cytosol. phosphoribosyl-ATP pyrophosphatase (EC 3.6.1.31), encoded by 321955.4.127_4.peg.
- H2O + 1-(5-Phosphoribosyl)-AMP -> 1-(5-Phosphoribosyl)-5-[(5-phosphoribosylamino)methylideneamino]imidazole-4-carboxamide in the cytosol. phosphoribosyl-AMP cyclohydrolase (EC 3.5.4.19), encoded by 321955.4.121_5.peg.
- 1-(5-Phosphoribosyl)-5-[(5-phosphoribosylamino)methylideneamino]imidazole-4-carboxamide <-> 5-[(5-phospho-1-deoxyribulos-1-ylamino)methylideneamino]-1-(5-phosphoribosyl)imidazole-4-carboxamide in the cytosol. 1-(5-phosphoribosyl)-5-[(5-phosphoribosylamino)methylideneamino)imidazole-4-carboxamide isomerase (EC 5.3.1.16), encoded by 321955.4.3533_6.peg.
- L-glutamine + 5-[(5-phospho-1-deoxyribulos-1-ylamino)methylideneamino]-1-(5-phosphoribosyl)imidazole-4-carboxamide -> 5-Amino-1-(5-Phospho-D-ribosyl)imidazole-4-carboxamide + D-erythro-1-(Imidazol-4-yl)glycerol 3-phosphate + L-glutamate + H+ in the cytosol. Imidazole-glycerol-3-phosphate synthase (EC 2.4.2.-), encoded by 321955.4.3534_7.peg.
- D-erythro-1-(Imidazol-4-yl)glycerol 3-phosphate -> H2O + 3-(Imidazol-4-yl)-2-oxopropyl phosphate in the cytosol. imidazoleglycerol-phosphate dehydratase (EC 4.2.1.19), encoded by 321955.4.3536_8.peg.
- 2-Oxoglutarate + L-Histidinol phosphate <-> L-glutamate + 3-(Imidazol-4-yl)-2-oxopropyl phosphate in the cytosol. Histidinol-phosphate aminotransferase (EC 2.6.1.9), encoded by 321955.4.3537_9.peg.
- H2O + N-Formyl-L-glutamate <-> Formate + L-glutamate in the cytosol. Nforglu[c] amidohydrolase (EC 3.5.1.68), encoded by g.878.peg.1672.
- H2O + L-Histidinol phosphate -> L-Histidinol + phosphate in the cytosol. histidinol-phosphatase (EC 3.1.3.15), encoded by 321955.4.3851_12.peg.
- H2O + L-Histidinol + 2 NAD+ -> 3 H+ + L-histidine + 2 NADH in the cytosol. histidinol dehydrogenase (EC 1.1.1.23), encoded by 321955.4.2853_15.peg.
- L-histidine -> Ammonium + Urocanate in the cytosol. Histidase (EC 4.3.1.3), encoded by g.878.peg.1842.
- H2O + Urocanate -> 4-Imidazolone-5-propanoate in the cytosol. Urocanase (EC 4.2.1.49), encoded by g.878.peg.1677.
- 4-Imidazolone-5-propanoate + H2O -> N-Formimidoyl-L-glutamate + H+ in the cytosol. Imidazolonepropionase (EC 3.5.2.7), encoded by g.878.peg.1916.
- N-Formimidoyl-L-glutamate + H2O + H+ -> Formamide + L-glutamate in the cytosol. formimidoylglutamase (EC 3.5.3.8), encoded by g.878.peg.1990.
- N-Formimidoyl-L-glutamate + H2O + H+ <-> N-Formyl-L-glutamate + Ammonium in the cytosol. N-Formimino-L-glutamate iminohydrolase (EC 3.5.3.8), encoded by g.878.peg.1547.
- L-Histidinol + NAD+ <-> H+ + L-Histidinal + NADH in the cytosol. L-histidinol:NAD+ oxidoreductase, encoded by g.878.peg.2563 or g.878.peg.2563.
- H2O + L-Histidinal + NAD+ -> 2 H+ + L-histidine + NADH in the cytosol. L-histidinal:NAD+ oxidoreductase, encoded by g.878.peg.2563 or g.878.peg.2563.
- H2O + imidazole-4-acetaldehyde + NAD+ -> 2 H+ + imidazol-4-ylacetate + NADH in the cytosol. Imidazole Acetaldeyde Dehydrogenase (EC 1.2.1.3), encoded by g.878.peg.666 or g.878.peg.3684 or g.878.peg.1294 or g.878.peg.3531 or g.878.peg.2983 or g.878.peg.1412 or g.878.peg.1299 or g.878.peg.3874.

Genes: 321955.4.126_1.peg, g.878.peg.1990, g.878.peg.1842, 321955.4.2853_15.peg, g.878.peg.2563, 321955.4.3851_12.peg, 321955.4.3537_9.peg, 321955.4.3534_7.peg, 321955.4.3536_8.peg, g.878.peg.666, g.878.peg.3684, g.878.peg.1294, g.878.peg.3531, g.878.peg.2983, g.878.peg.1412, g.878.peg.1299, g.878.peg.3874, g.878.peg.1916, g.878.peg.1547, g.878.peg.1672, 321955.4.121_5.peg, 321955.4.127_4.peg, 321955.4.3533_6.peg, g.878.peg.1677